Nitric oxide reduction in Aeromonas simiae

Class: Nitrogen metabolism. Proteins placed by automatic annotation (unreviewed entries).

Other members. Genes: norV (FE240_17380, A0A5J6WYI6)
